Organism: Aquibium oceanicum. Proteins placed by automatic annotation (unreviewed entries).

Sub-pathway: phenylpyruvate from prephenate
Step 1 of 1: prephenate dehydratase (EC 4.2.1.51). Genes: BSQ44_02690 (A0A1L3SLX8)
  prephenate + H(+) = 3-phenylpyruvate + CO2 + H2O [RHEA:21648]

Pathway: L-phenylalanine biosynthesis (amino-acid biosynthesis) in Aquibium oceanicum.
